A KEGG organism pathway
Organism: Legionella spiritensis (Prokaryotes > Bacteria > other Gammaproteobacteria > Legionella)
The steps and any description are KEGG's general ones. This genome's genes are matched to them by orthology.

## Reactions
- Demethylphosphinothricin => N-Acetyldemethylphosphinothricin. Demethylphosphinothricin + Acetyl-CoA <=> N-Acetyldemethylphosphinothricin + CoA (R08871, EC 2.3.1.183). Catalysed by phosphinothricin acetyltransferase: yncA (NCTC12082_01565).
- L-Phosphinothricin => N-Acetylphosphinothricin. Acetyl-CoA + L-Phosphinothricin <=> CoA + N-Acetylphosphinothricin (R08938, EC 2.3.1.183). Catalysed by phosphinothricin acetyltransferase: yncA.

Name of this pathway: Phosphonate and phosphinate metabolism - Legionella spiritensis
KEGG pathway lss00440
Class: Metabolism > Metabolism of other amino acids
